Vesicle trafficking > multi-pathway trafficking regulation > clathrin coated vesicle (CCV) machinery > TPLATE cargo co-adaptor complex > component TASH3
Physcomitrium patens, MapMan bin assignment (MapMan store resource 542)

Identifier: 22.5.1.7.5
Parent bin: Vesicle trafficking > multi-pathway trafficking regulation > clathrin coated vesicle (CCV) machinery > TPLATE cargo co-adaptor complex

Genes assigned to this bin (1):
- pp3c15_18470v3.1
